A KEGG organism pathway
Organism: Sulfuricaulis limicola (Prokaryotes > Bacteria > other Gammaproteobacteria > Sulfuricaulis)
Derived from the reference map by orthology, which does not show that the pathway is active here.

[Reactions]
- Malonyl-CoA + Acyl-carrier protein => Malonyl-[acyl-carrier protein]. Malonyl-CoA + Acyl-carrier protein <=> CoA + Malonyl-[acyl-carrier protein] (R01626, EC 2.3.1.39). Catalysed by [acyl-carrier-protein] S-malonyltransferase: SCL_1369.
- Apo-[acyl-carrier protein] => Acyl-carrier protein. CoA + Apo-[acyl-carrier protein] <=> Adenosine 3',5'-bisphosphate + Acyl-carrier protein (R01625, EC 2.7.8.7). Catalysed by holo-[acyl-carrier protein] synthase: SCL_1519.

[Other genes on the map]
- SCL_1371: acyl carrier protein [K02078]
- SCL_1475: acyl carrier protein [K02078]

Name of this pathway: Mycolic acid biosynthesis - Sulfuricaulis limicola
KEGG pathway slim00074
Class: Metabolism > Lipid metabolism
